Translation factors in Halodesulfurarchaeum formicicum HTSR1

Genome GCF_001767315.1 (Euryarchaeota); 13 of 21 orthologous groups present.

- SUI1, Translation initiation factor 1 (eIF-1/SUI1) (COG0023): HTSR_RS07930 (WP_070365461.1, 97 aa), HTSR_RS09550 (WP_070365754.1, 101 aa)
- Efp, Translation elongation factor P (EF-P)/translation initiation factor 5A (eIF-5A) (COG0231): HTSR_RS02020 (WP_070364371.1, 125 aa)
- InfA, Translation initiation factor IF-1 (COG0361): HTSR_RS00835 (WP_070364155.1, 95 aa), HTSR_RS02125 (WP_070364391.1, 94 aa)
- FusA, Translation elongation factor EF-G, a GTPase (COG0480): HTSR_RS07485 (WP_070365377.1, 728 aa)
- InfB, Translation initiation factor IF-2, a GTPase (COG0532): HTSR_RS00645 (WP_070364119.1, 598 aa)
- SUI2, Translation initiation factor 2, alpha subunit (eIF-2alpha) (COG1093): HTSR_RS04955 (WP_070364906.1, 266 aa)
- GCD2, Translation initiation factor 2B subunit, eIF-2B alpha/beta/delta family (COG1184): HTSR_RS02745 (WP_070364504.1, 283 aa), HTSR_RS07920 (WP_070365459.1, 433 aa), HTSR_RS09155 (WP_198400413.1, 315 aa)
- eRF1, Peptide chain release factor 1 (eRF1) (COG1503): HTSR_RS01365 (WP_070364250.1, 294 aa), HTSR_RS08825 (WP_070365621.1, 417 aa)
- GCD7, Translation initiation factor 2, beta subunit (eIF-2beta)/eIF-5 N-terminal domain (COG1601): HTSR_RS02870 (WP_070364525.1, 132 aa)
- TIF6, Translation initiation factor 6 (eIF-6) (COG1976): HTSR_RS09985 (WP_070365838.1, 222 aa)
- EFB1, Translation elongation factor EF-1beta (COG2092): HTSR_RS02860 (WP_070364523.1, 88 aa)
- TEF1, Translation elongation factor EF-1alpha (GTPase) (COG5256): HTSR_RS07650 (WP_070365407.1, 422 aa)
- GCD11, Translation initiation factor 2, gamma subunit (eIF-2gamma, GTPase) (COG5257): HTSR_RS09395 (WP_070365726.1, 412 aa)
Not found in this genome: TufA (COG0050), Pth (COG0193), PrfA (COG0216), Tsf (COG0264), InfC (COG0290), PrfB (COG1186), SelB (COG3276), PrfC (COG4108)
